Organism: Phaseolus vulgaris
Source: PlantRegMap
Method: promoter scan with the factor's binding motif, no further support

Genes with the motif in their promoter (1043):
Phvul.010G063300, Phvul.011G216600, Phvul.009G122700, Phvul.005G176300, Phvul.006G192100, Phvul.011G120700, Phvul.009G045000, Phvul.002G220200, Phvul.007G049100, Phvul.002G320700, Phvul.009G224600, Phvul.009G229500, Phvul.005G139000, Phvul.003G134700, Phvul.007G008300, Phvul.011G089700, Phvul.004G087800, Phvul.008G175300, Phvul.007G236800, Phvul.008G125500, Phvul.007G261700, Phvul.010G039400, Phvul.009G084900, Phvul.001G090000, Phvul.008G282900,
Phvul.011G062500, Phvul.001G039300, Phvul.009G199900, Phvul.002G132900, Phvul.001G033400, Phvul.005G001600, Phvul.009G094700, Phvul.006G021300, Phvul.009G101600, Phvul.002G188800, Phvul.011G093600, Phvul.002G232500, Phvul.009G171000, Phvul.003G149300, Phvul.001G044400, Phvul.007G201000, Phvul.008G003600, Phvul.003G101700, Phvul.008G104200, Phvul.004G116000, Phvul.001G159500, Phvul.002G036100, Phvul.009G022100, Phvul.001G119500, Phvul.003G166700,
Phvul.011G075700, Phvul.007G093600, Phvul.010G044000, Phvul.010G072100, Phvul.003G191100, Phvul.004G163300, Phvul.003G093500, Phvul.003G263000, Phvul.007G001300, Phvul.001G205200, Phvul.008G181100, Phvul.011G121200, Phvul.001G116700, Phvul.009G040000, Phvul.008G096700, Phvul.001G198700, Phvul.008G203300, Phvul.003G017300, Phvul.008G008600, Phvul.003G147700, Phvul.003G134800, Phvul.004G085800, Phvul.006G186200, Phvul.003G171200, Phvul.003G164800,
Phvul.009G186600, Phvul.003G135300, Phvul.002G174800, Phvul.007G153300, Phvul.004G001400, Phvul.003G242200, Phvul.011G128900, Phvul.010G055900, Phvul.011G001700, Phvul.007G114400, Phvul.011G030600, Phvul.002G176700, Phvul.002G217200, Phvul.008G224300, Phvul.001G269200, Phvul.008G218700, Phvul.003G184700, Phvul.011G122600, Phvul.011G084000, Phvul.006G182200, Phvul.001G255700, Phvul.008G161600, Phvul.008G230800, Phvul.008G004000, Phvul.003G165900,
Phvul.001G218400, Phvul.002G214800, Phvul.006G028000, Phvul.007G005100, Phvul.007G080000, Phvul.009G177600, Phvul.001G151600, Phvul.002G324000, Phvul.008G288500, Phvul.005G002000, Phvul.002G075300, Phvul.007G094700, Phvul.002G306100, Phvul.001G160900, Phvul.011G116900, Phvul.008G272000, Phvul.011G001900, Phvul.002G115400, Phvul.002G133800, Phvul.001G262300, Phvul.005G185100, Phvul.003G262400, Phvul.004G089900, Phvul.005G084600, Phvul.006G136900,
Phvul.009G113700, Phvul.007G038800, Phvul.003G085600, Phvul.011G054600, Phvul.011G205700, Phvul.L000200, Phvul.001G177700, Phvul.009G028400, Phvul.011G171300, Phvul.001G240900, Phvul.003G248500, Phvul.002G154100, Phvul.002G224600, Phvul.002G162600, Phvul.007G012800, Phvul.003G119800, Phvul.008G087000, Phvul.003G262500, Phvul.007G059300, Phvul.011G170400, Phvul.008G168100, Phvul.008G280500, Phvul.010G057400, Phvul.008G281900, Phvul.010G005000,
Phvul.011G009800, Phvul.005G166900, Phvul.009G215100, Phvul.010G138300, Phvul.003G051000, Phvul.011G076500, Phvul.006G107000, Phvul.005G019400, Phvul.009G182500, Phvul.L002500, Phvul.008G293100, Phvul.003G278900, Phvul.002G333300, Phvul.005G140800, Phvul.009G199500, Phvul.001G157600, Phvul.004G090300, Phvul.003G137800, Phvul.007G022200, Phvul.003G121900, Phvul.003G243000, Phvul.002G052300, Phvul.006G213400, Phvul.011G123700, Phvul.005G145600,
Phvul.006G202000, Phvul.001G038300, Phvul.003G046500, Phvul.006G117500, Phvul.003G254600, Phvul.008G180800, Phvul.001G130400, Phvul.008G152100, Phvul.011G161600, Phvul.008G251500, Phvul.011G115200, Phvul.009G151200, Phvul.001G211600, Phvul.002G200500, Phvul.011G132400, Phvul.002G042700, Phvul.003G077300, Phvul.008G035700, Phvul.001G067800, Phvul.002G160400, Phvul.007G172500, Phvul.007G101100, Phvul.003G282200, Phvul.006G127600, Phvul.001G172400,
Phvul.003G086600, Phvul.004G172800, Phvul.004G067700, Phvul.010G164400, Phvul.009G192500, Phvul.011G000100, Phvul.001G079900, Phvul.006G199000, Phvul.011G156400, Phvul.005G134600, Phvul.007G211100, Phvul.001G166900, Phvul.006G014300, Phvul.011G079600, Phvul.009G212900, Phvul.007G122000, Phvul.006G093700, Phvul.009G200800, Phvul.009G022500, Phvul.011G171000, Phvul.011G121500, Phvul.007G070700, Phvul.001G158900, Phvul.003G073000, Phvul.010G133500,
Phvul.003G131100, Phvul.010G065700, Phvul.007G228700, Phvul.002G088200, Phvul.001G100600, Phvul.008G281800, Phvul.004G144600, Phvul.002G066000, Phvul.006G161100, Phvul.004G106200, Phvul.004G084500, Phvul.001G039900, Phvul.001G228900, Phvul.008G206600, Phvul.008G022100, Phvul.006G184100, Phvul.005G052900, Phvul.009G028600, Phvul.001G256700, Phvul.007G136600, Phvul.002G320800, Phvul.011G178300, Phvul.010G085400, Phvul.002G028500, Phvul.010G051400,
Phvul.009G194600, Phvul.006G147000, Phvul.001G251100, Phvul.011G069200, Phvul.007G115700, Phvul.001G194700, Phvul.002G129000, Phvul.011G178800, Phvul.009G129000, Phvul.009G067700, Phvul.001G044200, Phvul.003G092200, Phvul.003G216900, Phvul.003G001400, Phvul.007G000800, Phvul.009G036000, Phvul.009G008600, Phvul.008G101600, Phvul.L008500, Phvul.007G031200, Phvul.007G184800, Phvul.011G076200, Phvul.009G080500, Phvul.002G041200, Phvul.006G066400,
Phvul.003G033000, Phvul.009G210700, Phvul.011G105000, Phvul.003G088700, Phvul.011G192000, Phvul.005G033000, Phvul.008G198200, Phvul.011G121400, Phvul.009G105000, Phvul.001G071100, Phvul.007G066500, Phvul.001G038600, Phvul.011G045300, Phvul.004G075400, Phvul.002G117000, Phvul.009G137900, Phvul.007G091800, Phvul.002G228100, Phvul.002G033000, Phvul.007G063700, Phvul.003G138300, Phvul.009G077700, Phvul.003G261100, Phvul.008G137800, Phvul.003G123000,
Phvul.001G056200, Phvul.011G075000, Phvul.009G083900, Phvul.005G155600, Phvul.007G121700, Phvul.003G157800, Phvul.010G111300, Phvul.008G093700, Phvul.008G143000, Phvul.002G323900, Phvul.002G162500, Phvul.001G093500, Phvul.003G116200, Phvul.003G264000, Phvul.002G228200, Phvul.003G206900, Phvul.001G218700, Phvul.004G117200, Phvul.002G149000, Phvul.007G151800, Phvul.007G215600, Phvul.004G045300, Phvul.004G123400, Phvul.003G172100, Phvul.006G060400,
Phvul.008G075400, Phvul.003G110800, Phvul.011G210900, Phvul.011G151700, Phvul.008G284600, Phvul.010G095800, Phvul.011G046800, Phvul.002G118500, Phvul.002G121500, Phvul.004G120900, Phvul.002G282500, Phvul.007G256000, Phvul.002G232100, Phvul.003G081500, Phvul.001G191400, Phvul.L000700, Phvul.011G170800, Phvul.004G042300, Phvul.001G072200, Phvul.002G066700, Phvul.005G156600, Phvul.010G049800, Phvul.006G190800, Phvul.011G127200, Phvul.005G013900,
Phvul.006G128300, Phvul.001G010000, Phvul.002G283800, Phvul.003G000100, Phvul.008G245800, Phvul.011G042200, Phvul.009G061300, Phvul.001G018500, Phvul.010G157300, Phvul.010G076600, Phvul.010G075500, Phvul.005G099400, Phvul.003G254700, Phvul.004G086700, Phvul.001G239600, Phvul.009G099600, Phvul.004G108100, Phvul.002G216300, Phvul.005G186100, Phvul.002G244400, Phvul.002G312200, Phvul.008G247000, Phvul.009G079300, Phvul.008G033900, Phvul.010G045100,
Phvul.001G198100, Phvul.006G168400, Phvul.008G138000, Phvul.008G163300, Phvul.001G193700, Phvul.002G124000, Phvul.007G081600, Phvul.002G038100, Phvul.008G037700, Phvul.003G138800, Phvul.002G069900, Phvul.006G162100, Phvul.007G129600, Phvul.011G148300, Phvul.008G237700, Phvul.010G053900, Phvul.005G035900, Phvul.008G291500, Phvul.005G083300, Phvul.003G204000, Phvul.009G088900, Phvul.003G212100, Phvul.011G200100, Phvul.002G182500, Phvul.001G087900,
Phvul.009G017900, Phvul.011G090100, Phvul.006G157800, Phvul.005G048000, Phvul.006G169700, Phvul.008G172200, Phvul.010G022000, Phvul.002G023600, Phvul.007G269900, Phvul.009G215700, Phvul.009G097200, Phvul.L000100, Phvul.003G000300, Phvul.005G184300, Phvul.008G152600, Phvul.005G040500, Phvul.010G101700, Phvul.002G157700, Phvul.001G079100, Phvul.010G099800, Phvul.009G219800, Phvul.011G169200, Phvul.011G058400, Phvul.008G209200, Phvul.002G043100,
Phvul.003G065700, Phvul.008G258200, Phvul.001G090100, Phvul.007G111200, Phvul.007G181300, Phvul.006G220500, Phvul.011G115000, Phvul.007G031000, Phvul.005G056400, Phvul.011G003000, Phvul.011G106700, Phvul.003G111400, Phvul.008G267000, Phvul.009G219600, Phvul.011G076900, Phvul.002G161600, Phvul.001G163000, Phvul.011G145400, Phvul.005G173000, Phvul.007G211600, Phvul.008G176800, Phvul.011G034400, Phvul.009G242000, Phvul.003G029900, Phvul.001G032300,
Phvul.002G286600, Phvul.008G148400, Phvul.003G264400, Phvul.003G005900, Phvul.001G261300, Phvul.001G092800, Phvul.003G063800, Phvul.001G216500, Phvul.001G213900, Phvul.011G167800, Phvul.007G116700, Phvul.007G159300, Phvul.007G172900, Phvul.010G050500, Phvul.007G002200, Phvul.009G114700, Phvul.009G196700, Phvul.001G081100, Phvul.002G073100, Phvul.006G139300, Phvul.008G093100, Phvul.003G094800, Phvul.008G098900, Phvul.009G019400, Phvul.002G012100,
Phvul.009G244900, Phvul.002G332000, Phvul.004G091100, Phvul.001G113700, Phvul.003G203700, Phvul.007G023500, Phvul.001G262400, Phvul.009G209400, Phvul.006G007400, Phvul.001G222900, Phvul.002G210100, Phvul.002G099000, Phvul.005G098300, Phvul.005G155900, Phvul.008G008100, Phvul.010G120300, Phvul.002G215700, Phvul.006G201300, Phvul.005G036000, Phvul.005G161500, Phvul.010G083000, Phvul.003G072700, Phvul.011G201300, Phvul.011G170500, Phvul.011G001800,
Phvul.011G045500, Phvul.011G142300, Phvul.002G214200, Phvul.008G176200, Phvul.010G114800, Phvul.002G057000, Phvul.006G164100, Phvul.001G008500, Phvul.003G017800, Phvul.008G255600, Phvul.003G252200, Phvul.L006300, Phvul.007G213200, Phvul.007G081500, Phvul.009G002400, Phvul.007G231000, Phvul.008G169100, Phvul.001G033600, Phvul.002G272000, Phvul.011G172900, Phvul.006G023800, Phvul.009G107500, Phvul.009G235900, Phvul.003G190300, Phvul.005G059700,
Phvul.003G157400, Phvul.002G023800, Phvul.006G092400, Phvul.005G177500, Phvul.008G154600, Phvul.002G069800, Phvul.008G223500, Phvul.001G145200, Phvul.002G100100, Phvul.004G133200, Phvul.008G164700, Phvul.009G052700, Phvul.008G179800, Phvul.L009600, Phvul.005G156400, Phvul.001G099100, Phvul.001G173300, Phvul.007G004100, Phvul.011G010500, Phvul.001G170500, Phvul.011G015400, Phvul.001G155700, Phvul.001G125200, Phvul.007G052800, Phvul.009G100700,
Phvul.010G100400, Phvul.006G150800, Phvul.006G119500, Phvul.002G134100, Phvul.008G159600, Phvul.002G159900, Phvul.004G174900, Phvul.004G131300, Phvul.010G076300, Phvul.006G172200, Phvul.002G265300, Phvul.009G058900, Phvul.009G196400, Phvul.007G067500, Phvul.004G102200, Phvul.002G208300, Phvul.008G209300, Phvul.007G172000, Phvul.005G086300, Phvul.001G207700, Phvul.003G168900, Phvul.003G202500, Phvul.001G010600, Phvul.005G181500, Phvul.003G271800,
Phvul.004G023900, Phvul.003G048700, Phvul.007G079500, Phvul.006G058700, Phvul.011G054100, Phvul.005G138100, Phvul.011G021300, Phvul.006G011800, Phvul.009G144200, Phvul.011G079100, Phvul.007G278500, Phvul.001G167700, Phvul.001G085000, Phvul.009G017000, Phvul.003G241700, Phvul.004G162900, Phvul.004G105900, Phvul.005G167900, Phvul.010G057300, Phvul.005G184900, Phvul.011G006100, Phvul.001G031700, Phvul.010G156700, Phvul.007G141800, Phvul.003G258900,
Phvul.004G118300, Phvul.008G040200, Phvul.003G074500, Phvul.003G280400, Phvul.001G243600, Phvul.006G192300, Phvul.001G135200, Phvul.001G239300, Phvul.006G060200, Phvul.003G198000, Phvul.001G266700, Phvul.009G095500, Phvul.004G115000, Phvul.009G005600, Phvul.001G137900, Phvul.011G120500, Phvul.006G002900, Phvul.008G222600, Phvul.002G187400, Phvul.007G097800, Phvul.003G028700, Phvul.011G076400, Phvul.008G263900, Phvul.009G222100, Phvul.008G291800,
Phvul.002G290400, Phvul.011G140700, Phvul.011G009000, Phvul.007G215800, Phvul.004G005900, Phvul.007G207300, Phvul.003G199200, Phvul.007G175500, Phvul.002G015200, Phvul.002G006500, Phvul.009G248100, Phvul.001G177000, Phvul.007G117300, Phvul.011G211100, Phvul.011G067600, Phvul.001G084800, Phvul.009G257900, Phvul.007G117500, Phvul.005G034300, Phvul.010G071200, Phvul.007G222400, Phvul.001G154500, Phvul.008G033200, Phvul.011G032600, Phvul.007G272900,
Phvul.003G138600, Phvul.001G204300, Phvul.009G039700, Phvul.001G029900, Phvul.011G075100, Phvul.001G172200, Phvul.002G082500, Phvul.008G047000, Phvul.005G023800, Phvul.001G024700, Phvul.009G079100, Phvul.008G266400, Phvul.011G008400, Phvul.005G050600, Phvul.009G220400, Phvul.007G001900, Phvul.006G062200, Phvul.004G125200, Phvul.001G110600, Phvul.002G010200, Phvul.001G249100, Phvul.007G044500, Phvul.006G164800, Phvul.006G184800, Phvul.001G241700,
Phvul.007G197100, Phvul.009G042700, Phvul.007G194900, Phvul.002G289700, Phvul.008G191400, Phvul.001G165600, Phvul.002G079500, Phvul.003G056400, Phvul.003G246800, Phvul.009G006800, Phvul.009G170700, Phvul.002G045300, Phvul.009G047300, Phvul.005G076600, Phvul.002G055400, Phvul.008G171800, Phvul.006G205300, Phvul.003G147000, Phvul.010G162500, Phvul.001G251000, Phvul.001G104800, Phvul.006G096500, Phvul.009G125000, Phvul.001G241600, Phvul.010G144800,
Phvul.004G063300, Phvul.002G016800, Phvul.006G008200, Phvul.008G280200, Phvul.011G129700, Phvul.002G102700, Phvul.008G038900, Phvul.005G179900, Phvul.004G008600, Phvul.001G118800, Phvul.002G313200, Phvul.007G143700, Phvul.002G118800, Phvul.007G167500, Phvul.005G070400, Phvul.005G105400, Phvul.002G262400, Phvul.002G306800, Phvul.008G141400, Phvul.002G149800, Phvul.004G056400, Phvul.010G141900, Phvul.005G103600, Phvul.003G135100, Phvul.006G160300,
Phvul.006G028700, Phvul.009G175100, Phvul.002G146400, Phvul.008G086900, Phvul.001G155800, Phvul.009G070700, Phvul.003G020000, Phvul.006G201600, Phvul.001G245100, Phvul.002G262300, Phvul.001G040200, Phvul.010G061800, Phvul.002G092000, Phvul.003G043900, Phvul.003G044800, Phvul.011G062100, Phvul.011G152600, Phvul.007G033300, Phvul.004G128000, Phvul.008G111000, Phvul.011G051900, Phvul.003G020100, Phvul.002G160500, Phvul.011G002000, Phvul.011G076000,
Phvul.004G085700, Phvul.011G207300, Phvul.008G177000, Phvul.002G082900, Phvul.011G059300, Phvul.009G216500, Phvul.005G173600, Phvul.001G023400, Phvul.003G017000, Phvul.005G032500, Phvul.003G139500, Phvul.001G116600, Phvul.002G326400, Phvul.002G163500, Phvul.004G060200, Phvul.005G098400, Phvul.001G099700, Phvul.003G195200, Phvul.004G073900, Phvul.007G127500, Phvul.009G088400, Phvul.010G147300, Phvul.008G189100, Phvul.011G170700, Phvul.005G175000,
Phvul.001G085100, Phvul.010G101000, Phvul.009G088200, Phvul.010G003300, Phvul.005G086000, Phvul.008G118300, Phvul.001G009200, Phvul.008G019800, Phvul.004G102600, Phvul.009G017800, Phvul.002G299500, Phvul.006G069300, Phvul.002G315100, Phvul.008G030100, Phvul.009G016100, Phvul.007G162400, Phvul.002G094900, Phvul.007G207200, Phvul.002G317100, Phvul.003G208600, Phvul.002G022400, Phvul.007G008100, Phvul.009G163000, Phvul.005G131900, Phvul.010G065400,
Phvul.009G206600, Phvul.003G225900, Phvul.004G124400, Phvul.001G060700, Phvul.004G076500, Phvul.004G130900, Phvul.001G156300, Phvul.006G003500, Phvul.005G102800, Phvul.011G087400, Phvul.001G061600, Phvul.007G119200, Phvul.008G268700, Phvul.002G268600, Phvul.008G146500, Phvul.001G135300, Phvul.005G141400, Phvul.004G094100, Phvul.008G216800, Phvul.011G088300, Phvul.010G132700, Phvul.008G280300, Phvul.L001400, Phvul.009G226400, Phvul.004G001100,
Phvul.011G177400, Phvul.001G110400, Phvul.002G291500, Phvul.001G052000, Phvul.002G326200, Phvul.002G200900, Phvul.011G154400, Phvul.007G274900, Phvul.003G284300, Phvul.006G137400, Phvul.002G196900, Phvul.009G127700, Phvul.002G134400, Phvul.010G010000, Phvul.007G085900, Phvul.009G075500, Phvul.002G155400, Phvul.002G260200, Phvul.004G167700, Phvul.006G158900, Phvul.008G192600, Phvul.009G062700, Phvul.001G196300, Phvul.001G174900, Phvul.011G000900,
Phvul.009G026600, Phvul.002G169800, Phvul.003G092100, Phvul.002G135400, Phvul.005G126800, Phvul.006G198900, Phvul.008G104000, Phvul.007G030800, Phvul.002G252600, Phvul.003G256500, Phvul.006G002600, Phvul.006G008800, Phvul.004G026600, Phvul.004G028000, Phvul.002G206600, Phvul.011G126000, Phvul.004G001200, Phvul.009G178600, Phvul.001G234700, Phvul.004G108300, Phvul.001G169200, Phvul.007G193900, Phvul.011G143400, Phvul.003G160800, Phvul.010G157900,
Phvul.006G167500, Phvul.002G122300, Phvul.011G191300, Phvul.003G130900, Phvul.008G222500, Phvul.011G191400, Phvul.003G103800, Phvul.002G139700, Phvul.001G193300, Phvul.005G098700, Phvul.007G125300, Phvul.009G141800, Phvul.007G001800, Phvul.005G001900, Phvul.001G007200, Phvul.005G025800, Phvul.001G079500, Phvul.006G190600, Phvul.002G126700, Phvul.009G149000, Phvul.008G183600, Phvul.009G147300, Phvul.009G148700, Phvul.010G030100, Phvul.003G206400,
Phvul.007G121800, Phvul.010G135400, Phvul.002G223400, Phvul.007G139500, Phvul.007G191400, Phvul.002G255000, Phvul.001G106800, Phvul.009G116600, Phvul.011G168400, Phvul.010G084000, Phvul.004G009500, Phvul.002G301400, Phvul.006G210400, Phvul.002G146100, Phvul.002G119400, Phvul.001G064000, Phvul.008G012400, Phvul.004G146500, Phvul.002G247400, Phvul.010G083800, Phvul.007G281000, Phvul.008G013700, Phvul.003G257200, Phvul.007G026400, Phvul.003G073200,
Phvul.003G137500, Phvul.006G007100, Phvul.004G023100, Phvul.003G037000, Phvul.007G274200, Phvul.007G217100, Phvul.007G051000, Phvul.002G181700, Phvul.011G174500, Phvul.008G053600, Phvul.001G118200, Phvul.L002800, Phvul.002G162700, Phvul.008G025000, Phvul.010G015100, Phvul.002G145400, Phvul.003G115900, Phvul.006G102200, Phvul.002G027700, Phvul.007G037800, Phvul.009G080300, Phvul.009G192900, Phvul.001G194800, Phvul.002G015900, Phvul.007G089000,
Phvul.010G105400, Phvul.007G248900, Phvul.010G146600, Phvul.008G227700, Phvul.009G262700, Phvul.001G136200, Phvul.005G122700, Phvul.004G109200, Phvul.003G147600, Phvul.011G005700, Phvul.009G212800, Phvul.002G128600, Phvul.007G072900, Phvul.010G059700, Phvul.008G161700, Phvul.011G118000, Phvul.001G070500, Phvul.006G164700, Phvul.008G231900, Phvul.004G129900, Phvul.008G032300, Phvul.001G123500, Phvul.003G060100, Phvul.001G052400, Phvul.008G045000,
Phvul.009G047200, Phvul.010G004600, Phvul.008G105900, Phvul.001G097000, Phvul.007G253800, Phvul.011G077400, Phvul.002G135800, Phvul.004G086900, Phvul.007G079200, Phvul.003G021600, Phvul.002G198100, Phvul.003G246300, Phvul.003G250700, Phvul.003G289700, Phvul.009G187600, Phvul.004G158100, Phvul.002G075100, Phvul.007G080500, Phvul.009G245700, Phvul.011G172400, Phvul.005G103200, Phvul.001G245400, Phvul.001G176700, Phvul.006G119400, Phvul.007G011000,
Phvul.001G062400, Phvul.007G154800, Phvul.002G248600, Phvul.008G015700, Phvul.009G030400, Phvul.011G117100, Phvul.007G172100, Phvul.010G129100, Phvul.006G126200, Phvul.003G036500, Phvul.008G116700, Phvul.006G148600, Phvul.002G246700, Phvul.010G093500, Phvul.001G102400, Phvul.009G090200, Phvul.007G078600, Phvul.005G116500, Phvul.003G188400, Phvul.008G285500, Phvul.006G115100, Phvul.002G208900, Phvul.005G000700, Phvul.006G167600, Phvul.002G331800,
Phvul.007G133500, Phvul.008G001700, Phvul.003G176200, Phvul.005G092500, Phvul.006G013700, Phvul.005G158900, Phvul.010G078100, Phvul.006G065400, Phvul.008G169200, Phvul.011G125500, Phvul.001G074700, Phvul.006G028200, Phvul.002G048000, Phvul.003G254400, Phvul.009G159700, Phvul.005G183700, Phvul.005G104900, Phvul.007G097000

Regulon: Phvul.002G267800 targets
